Nicotinate and nicotinamide metabolism - Actinomyces weissii
KEGG pathway awe00760
Organism: Actinomyces weissii (Prokaryotes > Bacteria > Actinomycetota > Actinomyces)
Projected from a reference pathway through KEGG orthologs, so not all of it need apply to this organism.
Class: Metabolism > Metabolism of cofactors and vitamins

Reactions:
- Nicotinate D-ribonucleotide <=> Deamino-NAD+. ATP + Nicotinate D-ribonucleotide <=> Diphosphate + Deamino-NAD+ (R03005, EC 2.7.7.18). Catalysed by nicotinate-nucleotide adenylyltransferase: JG540_06375.
- Deamino-NAD+ => NAD+. ATP + Deamino-NAD+ + L-Glutamine + H2O <=> AMP + Diphosphate + NAD+ + L-Glutamate (R00257, EC 6.3.5.1). Catalysed by NAD+ synthase (glutamine-hydrolysing): JG540_00965.
- Succinate semialdehyde => Succinate. Succinate semialdehyde + NAD+ + H2O <=> Succinate + NADH + H+ (R00713, EC 1.2.1.16). Catalysed by succinate-semialdehyde dehydrogenase / glutarate-semialdehyde dehydrogenase: JG540_00375.
- Succinate semialdehyde => Succinate. Succinate semialdehyde + NADP+ + H2O <=> Succinate + NADPH + H+ (R00714, EC 1.2.1.16, 1.2.1.79). Catalysed by succinate-semialdehyde dehydrogenase / glutarate-semialdehyde dehydrogenase: JG540_00375.
- Nicotinate D-ribonucleotide <=> Nicotinate. Nicotinate D-ribonucleotide + Diphosphate + ADP + Orthophosphate <=> Nicotinate + 5-Phospho-alpha-D-ribose 1-diphosphate + ATP + H2O + H+ (R01724, EC 6.3.4.21). Catalysed by nicotinate phosphoribosyltransferase: JG540_03705.
- Nicotinate D-ribonucleotide => Nicotinate D-ribonucleoside. Nicotinate D-ribonucleotide + H2O <=> Nicotinate D-ribonucleoside + Orthophosphate (R03346, EC 3.1.3.5). Catalysed by 5'-nucleotidase: JG540_01490, JG540_10110.
- Nicotinate D-ribonucleoside <=> Nicotinate. Nicotinate D-ribonucleoside + Orthophosphate <=> Nicotinate + alpha-D-Ribose 1-phosphate + H+ (R02295, EC 2.4.2.1). Catalysed by purine-nucleoside phosphorylase: JG540_09575; purine-nucleoside phosphorylase: deoD (JG540_07250).
- Deamino-NAD+ => Nicotinate D-ribonucleotide. Deamino-NAD+ + H2O <=> AMP + Nicotinate D-ribonucleotide (R03004, EC 3.6.1.22). Catalysed by NAD+ diphosphatase: nudC (JG540_07395).
- NAD+ => Nicotinamide D-ribonucleotide. NAD+ + H2O <=> AMP + Nicotinamide D-ribonucleotide (R00103, EC 3.6.1.22). Catalysed by NAD+ diphosphatase: nudC.
- Nicotinamide D-ribonucleotide <=> NAD+. ATP + Nicotinamide D-ribonucleotide <=> Diphosphate + NAD+ (R00137, EC 2.7.7.18). Catalysed by nicotinate-nucleotide adenylyltransferase: JG540_06375.
- NAD+ => NADP+. ATP + NAD+ <=> ADP + NADP+ (R00104, EC 2.7.1.23). Catalysed by NAD+ kinase: JG540_04370.
- Nicotinamide D-ribonucleotide => Nicotinate D-ribonucleotide. Nicotinamide D-ribonucleotide + H2O <=> Nicotinate D-ribonucleotide + Ammonia (R02322, EC 3.5.1.42). Catalysed by nicotinamide-nucleotide amidase: JG540_03915.
- Nicotinamide D-ribonucleotide => Nicotinamide-beta-riboside. Nicotinamide D-ribonucleotide + H2O <=> Nicotinamide-beta-riboside + Orthophosphate (R02323, EC 3.1.3.5). Catalysed by 5'-nucleotidase: JG540_01490, JG540_10110.
- Nicotinamide-beta-riboside <=> Nicotinamide. Nicotinamide-beta-riboside + Orthophosphate <=> Nicotinamide + alpha-D-Ribose 1-phosphate (R02294, EC 2.4.2.1). Catalysed by purine-nucleoside phosphorylase: JG540_09575; purine-nucleoside phosphorylase: deoD.
